Timema shepardi
===============

Carbohydrate-active enzymes of this genome, by CAZy family (locus or protein name [GenBank protein]).
Taxonomy ID: 629360
Lineage: cellular organisms; Eukaryota; Opisthokonta; Metazoa; Eumetazoa; Bilateria; Protostomia; Ecdysozoa; Panarthropoda; Arthropoda; Mandibulata; Pancrustacea; Altocrustacea; Allotriocarida; Hexapoda; Insecta; Dicondylia; Pterygota; Neoptera; Polyneoptera; Phasmatodea; Timematodea; Timematoidea; Timematidae; Timema
Glycoside Hydrolases (GH) in 154 proteins; GlycosylTransferases (GT) in 139 proteins; Carbohydrate Esterases (CE) in 3 proteins; Auxiliary Activitys (AA) in 34 proteins; Carbohydrate-Binding Modules (CBM) in 53 proteins

GH1 (5): TSIB3V08_LOCUS3511 (fragment) [CAD7259304.1]; TSIB3V08_LOCUS1731 (fragment) [CAD7257472.1]; TSIB3V08_LOCUS12843 (fragment) [CAD7268843.1]; TSIB3V08_LOCUS13640 (fragment) [CAD7269640.1]; TSIB3V08_LOCUS12759 (fragment) [CAD7268759.1]
GH2 (9): TSIB3V08_LOCUS2829 [CAD7258604.1]; TSIB3V08_LOCUS2433 [CAD7258193.1]; TSIB3V08_LOCUS3237 [CAD7259021.1]; TSIB3V08_LOCUS3234 [CAD7259018.1]; TSIB3V08_LOCUS2434 [CAD7258194.1]; TSIB3V08_LOCUS5723 [CAD7261593.1]; TSIB3V08_LOCUS10534 (fragment) [CAD7266516.1]; TSIB3V08_LOCUS10601 [CAD7266585.1]; TSIB3V08_LOCUS11940 (fragment) [CAD7267938.1]
GH9 (7): TSIB3V08_LOCUS3040 (fragment) [CAD7258819.1]; TSIB3V08_LOCUS3041 (fragment) [CAD7258820.1]; TSIB3V08_LOCUS3042 [CAD7258821.1]; TSIB3V08_LOCUS3043 [CAD7258822.1]; TSIB3V08_LOCUS7382 (fragment) [CAD7263302.1]; TSIB3V08_LOCUS7381 (fragment) [CAD7263301.1]; TSIB3V08_LOCUS7383 (fragment) [CAD7263303.1]
GH13 (8): TSIB3V08_LOCUS8037 (fragment) [CAD7263971.1]; TSIB3V08_LOCUS8040 (fragment) [CAD7263974.1]; TSIB3V08_LOCUS7159 (fragment) [CAD7263068.1]; TSIB3V08_LOCUS6122 (fragment) [CAD7262003.1]; TSIB3V08_LOCUS8036 (fragment) [CAD7263970.1]; TSIB3V08_LOCUS11370 (fragment) [CAD7267363.1]; TSIB3V08_LOCUS12528 (fragment) [CAD7268526.1]; TSIB3V08_LOCUS13499 (fragment) [CAD7269499.1]
GH13+GH13 (2): TSIB3V08_LOCUS7160 (fragment) [CAD7263069.1]; TSIB3V08_LOCUS9931 (fragment) [CAD7265902.1]
GH13+GH133 (1): TSIB3V08_LOCUS8799 (fragment) [CAD7264751.1]
GH16 (6): TSIB3V08_LOCUS6546 [CAD7262440.1]; TSIB3V08_LOCUS9276 [CAD7265234.1]; TSIB3V08_LOCUS6147 (fragment) [CAD7262028.1]; TSIB3V08_LOCUS7409 (fragment) [CAD7263329.1]; TSIB3V08_LOCUS7410 (fragment) [CAD7263330.1]; TSIB3V08_LOCUS6149 (fragment) [CAD7262030.1]
GH18 (9): TSIB3V08_LOCUS1746 (fragment) [CAD7257487.1]; TSIB3V08_LOCUS1745 (fragment) [CAD7257486.1]; TSIB3V08_LOCUS2229 (fragment) [CAD7257984.1]; TSIB3V08_LOCUS13835 (fragment) [CAD7269835.1]; TSIB3V08_LOCUS7832 [CAD7263762.1]; TSIB3V08_LOCUS6973 (fragment) [CAD7262877.1]; TSIB3V08_LOCUS11304 (fragment) [CAD7267293.1]; TSIB3V08_LOCUS11033 (fragment) [CAD7267019.1]; TSIB3V08_LOCUS12897 (fragment) [CAD7268897.1]
GH18+CBM14 (2): TSIB3V08_LOCUS502 [CAD7256216.1]; TSIB3V08_LOCUS10946 [CAD7266932.1]
GH18+CBM14+CBM14 (1): TSIB3V08_LOCUS6037 [CAD7261917.1]
GH18+GH18 (2): TSIB3V08_LOCUS2230 (fragment) [CAD7257985.1]; TSIB3V08_LOCUS11304 (fragment) [CAD7267294.1]
GH18+GH18+CBM14 (1): TSIB3V08_LOCUS11304 (fragment) [CAD7267292.1]
GH18+GH18+CBM14+CBM14+CBM14+GH18+GH18+CBM14+GH18 (1): TSIB3V08_LOCUS3063 [CAD7258842.1]
GH20 (8): TSIB3V08_LOCUS4235 (fragment) [CAD7260043.1]; TSIB3V08_LOCUS2677 (fragment) [CAD7258442.1]; TSIB3V08_LOCUS11654 (fragment) [CAD7267649.1]; TSIB3V08_LOCUS12045 (fragment) [CAD7268043.1]; TSIB3V08_LOCUS11860 [CAD7267856.1]; TSIB3V08_LOCUS12268 (fragment) [CAD7268266.1]; TSIB3V08_LOCUS13171 (fragment) [CAD7269171.1]; TSIB3V08_LOCUS13474 (fragment) [CAD7269474.1]
GH22 (6): TSIB3V08_LOCUS1872 [CAD7257615.1]; TSIB3V08_LOCUS3807 (fragment) [CAD7259603.1]; TSIB3V08_LOCUS3809 (fragment) [CAD7259605.1]; TSIB3V08_LOCUS3808 [CAD7259604.1]; TSIB3V08_LOCUS5328 [CAD7261182.1]; TSIB3V08_LOCUS13174 [CAD7269174.1]
GH22+GH22 (1): TSIB3V08_LOCUS7539 (fragment) [CAD7263461.1]
GH27 (4): TSIB3V08_LOCUS8022 [CAD7263956.1]; TSIB3V08_LOCUS8222 (fragment) [CAD7264160.1]; TSIB3V08_LOCUS10686 (fragment) [CAD7266671.1]; TSIB3V08_LOCUS11804 (fragment) [CAD7267799.1]
GH29 (7): TSIB3V08_LOCUS5733 (fragment) [CAD7261603.1]; TSIB3V08_LOCUS7446 (fragment) [CAD7263367.1]; TSIB3V08_LOCUS8942 (fragment) [CAD7264896.1]; TSIB3V08_LOCUS8943 [CAD7264897.1]; TSIB3V08_LOCUS5974 [CAD7261850.1]; TSIB3V08_LOCUS5734 [CAD7261604.1]; TSIB3V08_LOCUS13403 (fragment) [CAD7269403.1]
GH30 (18): TSIB3V08_LOCUS2310 [CAD7258068.1]; TSIB3V08_LOCUS5054 (fragment) [CAD7260896.1]; TSIB3V08_LOCUS7141 [CAD7263050.1]; TSIB3V08_LOCUS5056 (fragment) [CAD7260898.1]; TSIB3V08_LOCUS5055 [CAD7260897.1]; TSIB3V08_LOCUS7142 [CAD7263051.1]; TSIB3V08_LOCUS5056 (fragment) [CAD7260899.1]; TSIB3V08_LOCUS5057 (fragment) [CAD7260900.1]; TSIB3V08_LOCUS5050 (fragment) [CAD7260891.1]; TSIB3V08_LOCUS5051 [CAD7260892.1]; TSIB3V08_LOCUS8586 (fragment) [CAD7264536.1]; TSIB3V08_LOCUS5051 (fragment) [CAD7260894.1]; TSIB3V08_LOCUS8356 (fragment) [CAD7264302.1]; TSIB3V08_LOCUS5053 (fragment) [CAD7260895.1]; TSIB3V08_LOCUS10492 [CAD7266473.1]; TSIB3V08_LOCUS10650 [CAD7266634.1]; TSIB3V08_LOCUS10994 (fragment) [CAD7266980.1]; TSIB3V08_LOCUS12573 (fragment) [CAD7268571.1]
GH30+GH30+GH30 (1): TSIB3V08_LOCUS106 (fragment) [CAD7255814.1]
GH31 (8): TSIB3V08_LOCUS4139 [CAD7259946.1]; TSIB3V08_LOCUS1275 [CAD7257000.1]; TSIB3V08_LOCUS887 [CAD7256607.1]; TSIB3V08_LOCUS4621 (fragment) [CAD7260439.1]; TSIB3V08_LOCUS843 (fragment) [CAD7256563.1]; TSIB3V08_LOCUS11766 (fragment) [CAD7267761.1]; TSIB3V08_LOCUS12800 (fragment) [CAD7268800.1]; TSIB3V08_LOCUS13034 (fragment) [CAD7269034.1]
GH31+GH31 (1): TSIB3V08_LOCUS8745 [CAD7264697.1]
GH35 (5): TSIB3V08_LOCUS1800 [CAD7257542.1]; TSIB3V08_LOCUS1799 [CAD7257541.1]; TSIB3V08_LOCUS8404 [CAD7264350.1]; TSIB3V08_LOCUS13922 (fragment) [CAD7269922.1]; TSIB3V08_LOCUS12167 (fragment) [CAD7268165.1]
GH37 (4): TSIB3V08_LOCUS801 [CAD7256521.1]; TSIB3V08_LOCUS1479 [CAD7257204.1]; TSIB3V08_LOCUS8524 [CAD7264474.1]; TSIB3V08_LOCUS12602 (fragment) [CAD7268600.1]
GH38 (11): TSIB3V08_LOCUS1192 [CAD7256917.1]; TSIB3V08_LOCUS5423 (fragment) [CAD7261282.1]; TSIB3V08_LOCUS6561 (fragment) [CAD7262455.1]; TSIB3V08_LOCUS6560 (fragment) [CAD7262454.1]; TSIB3V08_LOCUS9857 (fragment) [CAD7265827.1]; TSIB3V08_LOCUS13972 (fragment) [CAD7269972.1]; TSIB3V08_LOCUS12507 (fragment) [CAD7268505.1]; TSIB3V08_LOCUS13458 (fragment) [CAD7269458.1]; TSIB3V08_LOCUS13589 (fragment) [CAD7269589.1]; TSIB3V08_LOCUS12893 (fragment) [CAD7268893.1]; TSIB3V08_LOCUS13310 (fragment) [CAD7269310.1]
GH38+GH38 (1): TSIB3V08_LOCUS10032 (fragment) [CAD7266005.1]
GH47 (6): TSIB3V08_LOCUS2700 (fragment) [CAD7258465.1]; TSIB3V08_LOCUS1229 [CAD7256954.1]; TSIB3V08_LOCUS5253 [CAD7261104.1]; TSIB3V08_LOCUS7655 [CAD7263580.1]; TSIB3V08_LOCUS9582 (fragment) [CAD7265547.1]; TSIB3V08_LOCUS12061 (fragment) [CAD7268059.1]
GH56 (1): TSIB3V08_LOCUS1818 (fragment) [CAD7257560.1]
GH79 (2): TSIB3V08_LOCUS2820 [CAD7258595.1]; TSIB3V08_LOCUS366 [CAD7256075.1]
GH84 (1): TSIB3V08_LOCUS1450 (fragment) [CAD7257175.1]
GH85 (1): TSIB3V08_LOCUS8207 (fragment) [CAD7264145.1]
GH89 (4): TSIB3V08_LOCUS5695 (fragment) [CAD7261562.1]; TSIB3V08_LOCUS5695 (fragment) [CAD7261565.1]; TSIB3V08_LOCUS5695 (fragment) [CAD7261564.1]; TSIB3V08_LOCUS5695 (fragment) [CAD7261563.1]
GH99 (1): TSIB3V08_LOCUS11695 [CAD7267690.1]
GH116 (2): TSIB3V08_LOCUS9171 (fragment) [CAD7265126.1]; TSIB3V08_LOCUS13286 (fragment) [CAD7269286.1]
GH152 (2): TSIB3V08_LOCUS7854 [CAD7263784.1]; TSIB3V08_LOCUS12701 (fragment) [CAD7268700.1]
GHnc (2): TSIB3V08_LOCUS2120 (fragment) [CAD7257873.1]; TSIB3V08_LOCUS2691 [CAD7258456.1]
GT1 (20): TSIB3V08_LOCUS4365 (fragment) [CAD7260181.1]; TSIB3V08_LOCUS4366 (fragment) [CAD7260182.1]; TSIB3V08_LOCUS642 [CAD7256361.1]; TSIB3V08_LOCUS4601 (fragment) [CAD7260419.1]; TSIB3V08_LOCUS695 (fragment) [CAD7256414.1]; TSIB3V08_LOCUS709 [CAD7256429.1]; TSIB3V08_LOCUS3941 [CAD7259742.1]; TSIB3V08_LOCUS708 [CAD7256428.1]; TSIB3V08_LOCUS5680 [CAD7261547.1]; TSIB3V08_LOCUS7146 (fragment) [CAD7263055.1]; TSIB3V08_LOCUS8932 (fragment) [CAD7264885.1]; TSIB3V08_LOCUS7183 (fragment) [CAD7263094.1]; TSIB3V08_LOCUS9051 [CAD7265005.1]; TSIB3V08_LOCUS7185 (fragment) [CAD7263096.1]; TSIB3V08_LOCUS11349 [CAD7267342.1]; TSIB3V08_LOCUS9528 (fragment) [CAD7265491.1]; TSIB3V08_LOCUS10571 [CAD7266555.1]; TSIB3V08_LOCUS11938 (fragment) [CAD7267936.1]; TSIB3V08_LOCUS11918 (fragment) [CAD7267916.1]; TSIB3V08_LOCUS11783 (fragment) [CAD7267778.1]
GT1+GT1 (1): TSIB3V08_LOCUS4785 (fragment) [CAD7260617.1]
GT1+GT1+GT1 (1): TSIB3V08_LOCUS6387 (fragment) [CAD7262270.1]
GT2 (10): TSIB3V08_LOCUS2608 (fragment) [CAD7258371.1]; TSIB3V08_LOCUS2733 (fragment) [CAD7258498.1]; TSIB3V08_LOCUS1353 [CAD7257078.1]; TSIB3V08_LOCUS3359 (fragment) [CAD7259147.1]; TSIB3V08_LOCUS4972 (fragment) [CAD7260812.1]; TSIB3V08_LOCUS7041 (fragment) [CAD7262946.1]; TSIB3V08_LOCUS7041 (fragment) [CAD7262945.1]; TSIB3V08_LOCUS12488 (fragment) [CAD7268486.1]; TSIB3V08_LOCUS12628 (fragment) [CAD7268626.1]; TSIB3V08_LOCUS13270 (fragment) [CAD7269270.1]
GT3 (2): TSIB3V08_LOCUS8417 (fragment) [CAD7264363.1]; TSIB3V08_LOCUS6337 (fragment) [CAD7262220.1]
GT4 (4): TSIB3V08_LOCUS333 (fragment) [CAD7256042.1]; TSIB3V08_LOCUS331 (fragment) [CAD7256040.1]; TSIB3V08_LOCUS2496 (fragment) [CAD7258257.1]; TSIB3V08_LOCUS5754 [CAD7261624.1]
GT7 (5): TSIB3V08_LOCUS3084 (fragment) [CAD7258863.1]; TSIB3V08_LOCUS3083 (fragment) [CAD7258862.1]; TSIB3V08_LOCUS3082 (fragment) [CAD7258861.1]; TSIB3V08_LOCUS6619 [CAD7262514.1]; TSIB3V08_LOCUS8618 [CAD7264568.1]
GT8 (6): TSIB3V08_LOCUS1261 (fragment) [CAD7256986.1]; TSIB3V08_LOCUS5392 [CAD7261248.1]; TSIB3V08_LOCUS10568 (fragment) [CAD7266552.1]; TSIB3V08_LOCUS12106 (fragment) [CAD7268104.1]; TSIB3V08_LOCUS13369 (fragment) [CAD7269369.1]; TSIB3V08_LOCUS13028 (fragment) [CAD7269028.1]
GT10 (8): TSIB3V08_LOCUS1061 (fragment) [CAD7256786.1]; TSIB3V08_LOCUS227 (fragment) [CAD7255936.1]; TSIB3V08_LOCUS1062 [CAD7256787.1]; TSIB3V08_LOCUS807 [CAD7256527.1]; TSIB3V08_LOCUS1411 [CAD7257136.1]; TSIB3V08_LOCUS5850 [CAD7261723.1]; TSIB3V08_LOCUS8637 [CAD7264587.1]; TSIB3V08_LOCUS7154 [CAD7263063.1]
GT11 (1): TSIB3V08_LOCUS12443 (fragment) [CAD7268441.1]
GT13 (3): TSIB3V08_LOCUS1753 [CAD7257495.1]; TSIB3V08_LOCUS9028 (fragment) [CAD7264982.1]; TSIB3V08_LOCUS12349 (fragment) [CAD7268347.1]
GT14 (1): TSIB3V08_LOCUS4662 (fragment) [CAD7260481.1]
GT16 (1): TSIB3V08_LOCUS3302 [CAD7259086.1]
GT20 (2): TSIB3V08_LOCUS1804 [CAD7257546.1]; TSIB3V08_LOCUS11584 (fragment) [CAD7267579.1]
GT21 (1): TSIB3V08_LOCUS5 [CAD7255713.1]
GT22 (5): TSIB3V08_LOCUS4019 (fragment) [CAD7259823.1]; TSIB3V08_LOCUS4018 (fragment) [CAD7259822.1]; TSIB3V08_LOCUS7325 (fragment) [CAD7263239.1]; TSIB3V08_LOCUS5382 (fragment) [CAD7261238.1]; TSIB3V08_LOCUS11820 (fragment) [CAD7267816.1]
GT23 (4): TSIB3V08_LOCUS6677 (fragment) [CAD7262572.1]; TSIB3V08_LOCUS10090 (fragment) [CAD7266063.1]; TSIB3V08_LOCUS10833 (fragment) [CAD7266819.1]; TSIB3V08_LOCUS11987 (fragment) [CAD7267985.1]
GT24 (1): TSIB3V08_LOCUS11617 [CAD7267612.1]
GT27 (5): TSIB3V08_LOCUS2775 (fragment) [CAD7258543.1]; TSIB3V08_LOCUS4256 [CAD7260064.1]; TSIB3V08_LOCUS8494 (fragment) [CAD7264444.1]; TSIB3V08_LOCUS13881 (fragment) [CAD7269881.1]; TSIB3V08_LOCUS11818 (fragment) [CAD7267814.1]
GT27+CBM13 (4): TSIB3V08_LOCUS68 [CAD7255776.1]; TSIB3V08_LOCUS2775 (fragment) [CAD7258542.1]; TSIB3V08_LOCUS2777 [CAD7258545.1]; TSIB3V08_LOCUS7644 [CAD7263569.1]
GT29 (1): TSIB3V08_LOCUS5399 [CAD7261255.1]
GT31 (8): TSIB3V08_LOCUS3093 (fragment) [CAD7258872.1]; TSIB3V08_LOCUS3094 (fragment) [CAD7258873.1]; TSIB3V08_LOCUS479 (fragment) [CAD7256190.1]; TSIB3V08_LOCUS6480 [CAD7262372.1]; TSIB3V08_LOCUS6735 [CAD7262633.1]; TSIB3V08_LOCUS7618 (fragment) [CAD7263543.1]; TSIB3V08_LOCUS7391 [CAD7263311.1]; TSIB3V08_LOCUS11775 (fragment) [CAD7267770.1]
GT32 (1): TSIB3V08_LOCUS11808 (fragment) [CAD7267803.1]
GT33 (2): TSIB3V08_LOCUS8763 (fragment) [CAD7264715.1]; TSIB3V08_LOCUS8764 (fragment) [CAD7264716.1]
GT35 (1): TSIB3V08_LOCUS842 [CAD7256562.1]
GT39 (1): TSIB3V08_LOCUS4655 [CAD7260474.1]
GT41 (1): TSIB3V08_LOCUS7981 (fragment) [CAD7263915.1]
GT43 (5): TSIB3V08_LOCUS8617 [CAD7264567.1]; TSIB3V08_LOCUS6493 [CAD7262385.1]; TSIB3V08_LOCUS5488 [CAD7261347.1]; TSIB3V08_LOCUS12116 (fragment) [CAD7268114.1]; TSIB3V08_LOCUS13111 (fragment) [CAD7269111.1]
GT47 (1): TSIB3V08_LOCUS7838 (fragment) [CAD7263768.1]
GT47+GT64 (4): TSIB3V08_LOCUS4588 (fragment) [CAD7260406.1]; TSIB3V08_LOCUS6718 [CAD7262616.1]; TSIB3V08_LOCUS5646 (fragment) [CAD7261512.1]; TSIB3V08_LOCUS7028 [CAD7262932.1]
GT49 (5): TSIB3V08_LOCUS5944 (fragment) [CAD7261820.1]; TSIB3V08_LOCUS5945 (fragment) [CAD7261821.1]; TSIB3V08_LOCUS5784 [CAD7261654.1]; TSIB3V08_LOCUS9379 [CAD7265338.1]; TSIB3V08_LOCUS12566 (fragment) [CAD7268564.1]
GT50 (1): TSIB3V08_LOCUS6313 [CAD7262196.1]
GT54+CBM94 (1): TSIB3V08_LOCUS9913 (fragment) [CAD7265883.1]
GT57 (1): TSIB3V08_LOCUS2448 [CAD7258209.1]
GT58 (1): TSIB3V08_LOCUS2408 (fragment) [CAD7258166.1]
GT61 (1): TSIB3V08_LOCUS3975 [CAD7259777.1]
GT65 (1): TSIB3V08_LOCUS13044 (fragment) [CAD7269044.1]
GT66 (2): TSIB3V08_LOCUS4266 (fragment) [CAD7260079.1]; TSIB3V08_LOCUS3321 (fragment) [CAD7259106.1]
GT68 (1): TSIB3V08_LOCUS7126 (fragment) [CAD7263035.1]
GT90 (1): TSIB3V08_LOCUS1774 [CAD7257516.1]
GT98 (3): TSIB3V08_LOCUS5141 (fragment) [CAD7260988.1]; TSIB3V08_LOCUS5142 (fragment) [CAD7260989.1]; TSIB3V08_LOCUS9889 [CAD7265859.1]
GT105 (5): TSIB3V08_LOCUS1717 [CAD7257458.1]; TSIB3V08_LOCUS6243 [CAD7262125.1]; TSIB3V08_LOCUS6706 [CAD7262601.1]; TSIB3V08_LOCUS7388 (fragment) [CAD7263308.1]; TSIB3V08_LOCUS6613 (fragment) [CAD7262508.1]
GT110 (1): TSIB3V08_LOCUS5981 (fragment) [CAD7261857.1]
GTnc (1): TSIB3V08_LOCUS1990 [CAD7257733.1]
CE9 (2): TSIB3V08_LOCUS11267 (fragment) [CAD7267253.1]; TSIB3V08_LOCUS13533 (fragment) [CAD7269533.1]
CEnc (1): TSIB3V08_LOCUS4749 [CAD7260577.1]
AA1 (8): TSIB3V08_LOCUS3022 (fragment) [CAD7258801.1]; TSIB3V08_LOCUS3021 (fragment) [CAD7258800.1]; TSIB3V08_LOCUS3024 (fragment) [CAD7258803.1]; TSIB3V08_LOCUS8327 [CAD7264270.1]; TSIB3V08_LOCUS8317 (fragment) [CAD7264260.1]; TSIB3V08_LOCUS8316 (fragment) [CAD7264259.1]; TSIB3V08_LOCUS9917 [CAD7265887.1]; TSIB3V08_LOCUS10657 (fragment) [CAD7266641.1]
AA3 (23): TSIB3V08_LOCUS348 [CAD7256057.1]; TSIB3V08_LOCUS759 (fragment) [CAD7256479.1]; TSIB3V08_LOCUS2021 (fragment) [CAD7257764.1]; TSIB3V08_LOCUS4374 [CAD7260190.1]; TSIB3V08_LOCUS1967 (fragment) [CAD7257710.1]; TSIB3V08_LOCUS4376 (fragment) [CAD7260192.1]; TSIB3V08_LOCUS4375 (fragment) [CAD7260191.1]; TSIB3V08_LOCUS1159 [CAD7256884.1]; TSIB3V08_LOCUS4377 [CAD7260193.1]; TSIB3V08_LOCUS4378 [CAD7260194.1]; TSIB3V08_LOCUS2338 (fragment) [CAD7258096.1]; TSIB3V08_LOCUS3452 (fragment) [CAD7259245.1]; TSIB3V08_LOCUS1711 (fragment) [CAD7257452.1]; TSIB3V08_LOCUS1712 (fragment) [CAD7257453.1]; TSIB3V08_LOCUS2020 (fragment) [CAD7257763.1]; TSIB3V08_LOCUS4684 [CAD7260507.1]; TSIB3V08_LOCUS8641 [CAD7264591.1]; TSIB3V08_LOCUS5781 (fragment) [CAD7261651.1]; TSIB3V08_LOCUS8935 [CAD7264888.1]; TSIB3V08_LOCUS5495 [CAD7261354.1]; TSIB3V08_LOCUS6926 [CAD7262830.1]; TSIB3V08_LOCUS11958 [CAD7267956.1]; TSIB3V08_LOCUS12445 [CAD7268443.1]
AA15 (3): TSIB3V08_LOCUS3069 [CAD7258848.1]; TSIB3V08_LOCUS3106 (fragment) [CAD7258885.1]; TSIB3V08_LOCUS13933 (fragment) [CAD7269933.1]
CBM13 (2): TSIB3V08_LOCUS7528 (fragment) [CAD7263450.1]; TSIB3V08_LOCUS12914 (fragment) [CAD7268914.1]
CBM14 (24): TSIB3V08_LOCUS2948 [CAD7258726.1]; TSIB3V08_LOCUS2999 [CAD7258778.1]; TSIB3V08_LOCUS2873 [CAD7258648.1]; TSIB3V08_LOCUS753 [CAD7256473.1]; TSIB3V08_LOCUS1457 (fragment) [CAD7257182.1]; TSIB3V08_LOCUS2403 [CAD7258161.1]; TSIB3V08_LOCUS1459 [CAD7257184.1]; TSIB3V08_LOCUS2619 [CAD7258382.1]; TSIB3V08_LOCUS751 (fragment) [CAD7256471.1]; TSIB3V08_LOCUS6816 (fragment) [CAD7262719.1]; TSIB3V08_LOCUS9156 (fragment) [CAD7265111.1]; TSIB3V08_LOCUS5124 [CAD7260971.1]; TSIB3V08_LOCUS6815 (fragment) [CAD7262718.1]; TSIB3V08_LOCUS9157 (fragment) [CAD7265112.1]; TSIB3V08_LOCUS5827 (fragment) [CAD7261700.1]; TSIB3V08_LOCUS4960 (fragment) [CAD7260800.1]; TSIB3V08_LOCUS5320 [CAD7261174.1]; TSIB3V08_LOCUS7405 [CAD7263325.1]; TSIB3V08_LOCUS6817 (fragment) [CAD7262720.1]; TSIB3V08_LOCUS9405 (fragment) [CAD7265365.1]; TSIB3V08_LOCUS10737 [CAD7266723.1]; TSIB3V08_LOCUS10082 [CAD7266055.1]; TSIB3V08_LOCUS10739 (fragment) [CAD7266725.1]; TSIB3V08_LOCUS12070 [CAD7268068.1]
CBM14+CBM14 (3): TSIB3V08_LOCUS2947 [CAD7258725.1]; TSIB3V08_LOCUS13337 [CAD7269337.1]; TSIB3V08_LOCUS13490 [CAD7269490.1]
CBM14+CBM14+CBM14 (1): TSIB3V08_LOCUS10953 [CAD7266939.1]
CBM14+CBM14+CBM14+CBM14 (2): TSIB3V08_LOCUS4062 [CAD7259866.1]; TSIB3V08_LOCUS5186 (fragment) [CAD7261037.1]
CBM14+CBM14+CBM14+CBM14+CBM14+CBM14 (1): TSIB3V08_LOCUS12512 (fragment) [CAD7268510.1]
CBM21 (2): TSIB3V08_LOCUS8349 [CAD7264295.1]; TSIB3V08_LOCUS12428 [CAD7268426.1]
CBM39+CBM39 (1): TSIB3V08_LOCUS10008 [CAD7265980.1]
CBM39+GH16 (1): TSIB3V08_LOCUS8508 (fragment) [CAD7264458.1]
CBM47 (1): TSIB3V08_LOCUS2305 (fragment) [CAD7258063.1]
CBM48 (1): TSIB3V08_LOCUS9699 [CAD7265668.1]
CBM48+GH13 (1): TSIB3V08_LOCUS8483 [CAD7264433.1]
CBM50 (1): TSIB3V08_LOCUS675 [CAD7256394.1]
CBM57 (1): TSIB3V08_LOCUS9992 [CAD7265963.1]
CBMnc (1): TSIB3V08_LOCUS13674 [CAD7269674.1]